# O-Antigen nucleotide sugar biosynthesis - Tannerella serpentiformis
KEGG pathway toh00541
Organism: Tannerella serpentiformis (Prokaryotes > Bacteria > Bacteroidota > Tannerella)
Derived from the reference map by orthology, which does not show that the pathway is active here.
Only part of this genome's gene assignments is listed here.
Class: Metabolism > Glycan biosynthesis and metabolism

## dTDP-L-Rha biosynthesis, Glc-1P => dTDP-L-Rha (module M00793, complete in this genome)
(1) D-Glucose 1-phosphate => dTDP-glucose. dTTP + D-Glucose 1-phosphate <=> Diphosphate + dTDP-glucose (R02328, EC 2.7.7.24). Catalysed by glucose-1-phosphate thymidylyltransferase: rfbA (BCB71_07670).
(2) dTDP-glucose => dTDP-4-oxo-6-deoxy-D-glucose. dTDP-glucose <=> dTDP-4-oxo-6-deoxy-D-glucose + H2O (R06513, EC 4.2.1.46). Catalysed by dTDP-glucose 4,6-dehydratase: rfbB (BCB71_03255).
(3) dTDP-4-oxo-6-deoxy-D-glucose <=> dTDP-4-dehydro-beta-L-rhamnose (R06514, EC 5.1.3.13). Catalysed by dTDP-4-dehydrorhamnose 3,5-epimerase: rfbC (BCB71_03250).
(4) dTDP-4-dehydro-beta-L-rhamnose => dTDP-L-rhamnose. dTDP-L-rhamnose + NADP+ <=> dTDP-4-dehydro-beta-L-rhamnose + NADPH + H+ (R02777, EC 1.1.1.133). Catalysed by dTDP-4-dehydrorhamnose reductase: rfbD (BCB71_03555).

## CMP-KDO biosynthesis, ribulose-5P => CMP-KDO (module M00063, complete in this genome)
(1) D-Ribulose 5-phosphate <=> D-Arabinose 5-phosphate. Reaction R01530.
(2) D-Arabinose 5-phosphate => 3-Deoxy-D-manno-octulosonate 8-phosphate. 3-Deoxy-D-manno-octulosonate 8-phosphate + Orthophosphate <=> Phosphoenolpyruvate + D-Arabinose 5-phosphate + H2O (R03254, EC 2.5.1.55). Catalysed by 2-dehydro-3-deoxyphosphooctonate aldolase (KDO 8-P synthase): kdsA (BCB71_08675).
(3) 3-Deoxy-D-manno-octulosonate 8-phosphate => 3-Deoxy-D-manno-octulosonate. Reaction R03350.
(4) 3-Deoxy-D-manno-octulosonate => CMP-3-deoxy-D-manno-octulosonate. CTP + 3-Deoxy-D-manno-octulosonate <=> Diphosphate + CMP-3-deoxy-D-manno-octulosonate (R03351, EC 2.7.7.38). Catalysed by 3-deoxy-manno-octulosonate cytidylyltransferase (CMP-KDO synthetase): kdsB (BCB71_10385).

## Further reactions
* UDP-2,3-diacetamido-2,3-dideoxy-alpha-D-glucuronate <=> UDP-2,3-diacetamido-2,3-dideoxy-alpha-D-mannuronate (R09600, EC 5.1.3.23). Catalysed by UDP-GlcNAc3NAcA epimerase: BCB71_09295.
* GDP-mannose => GDP-4-dehydro-6-deoxy-D-mannose. GDP-mannose <=> GDP-4-dehydro-6-deoxy-D-mannose + H2O (R00888, EC 4.2.1.47). Catalysed by GDPmannose 4,6-dehydratase: gmd (BCB71_06850).

## Modules complete in this genome
* CMP-KDO biosynthesis, ribulose-5P => CMP-KDO (M00063)
* dTDP-L-Rha biosynthesis, Glc-1P => dTDP-L-Rha (M00793)
* UDP-ManNAc3NAcA biosynthesis, UDP-GlcNAc => UDP-ManNAc3NAcA (M01035)
